GDP-alpha-D-mannose biosynthesis in Scapholeberis mucronata

Class: Nucleotide-sugar biosynthesis. Proteins placed by automatic annotation (unreviewed entries).

Sub-pathway: alpha-D-mannose 1-phosphate from D-fructose 6-phosphate
Step 1 of 2: mannose-6-phosphate isomerase (EC 5.3.1.8). Genes: EOG090X07LH (A0A4Y7NM50)
  D-mannose 6-phosphate = D-fructose 6-phosphate [RHEA:12356]
Step 2 of 2: phosphomannomutase (EC 5.4.2.8). Genes: EOG090X0BFR (A0A4Y7NKP2)
  alpha-D-mannose 1-phosphate = D-mannose 6-phosphate [RHEA:11140]
